Pathway: Arginine and proline metabolism - Flavobacterium sangjuense
KEGG pathway fsn00330
Organism: Flavobacterium sangjuense (Prokaryotes > Bacteria > Bacteroidota > Flavobacterium)
Projected from a reference pathway through KEGG orthologs, so not all of it need apply to this organism.
Class: Metabolism > Amino acid metabolism

Proline metabolism (module M00972, complete in this genome)
1) L-Ornithine <=> L-Glutamate 5-semialdehyde. L-Ornithine + 2-Oxoglutarate <=> L-Glutamate 5-semialdehyde + L-Glutamate (R00667, EC 2.6.1.13). Catalysed by ornithine--oxo-acid transaminase: rocD2 (GS03_01855).
2) L-Glutamate 5-semialdehyde <=> (S)-1-Pyrroline-5-carboxylate. L-Glutamate 5-semialdehyde <=> (S)-1-Pyrroline-5-carboxylate + H2O (R03314). Non-enzymatic.
3) (S)-1-Pyrroline-5-carboxylate <=> L-Proline. L-Proline + NAD+ <=> (S)-1-Pyrroline-5-carboxylate + NADH + H+ (R01248, EC 1.5.1.2). Catalysed by pyrroline-5-carboxylate reductase: proC (GS03_01226). Alternatively: L-Proline + NADP+ <=> (S)-1-Pyrroline-5-carboxylate + NADPH + H+ (R01251, EC 1.5.1.2). Catalysed by pyrroline-5-carboxylate reductase: proC.
4) L-Proline => (S)-1-Pyrroline-5-carboxylate. L-Proline + Quinone <=> (S)-1-Pyrroline-5-carboxylate + Hydroquinone (R01253, EC 1.5.5.2). Catalysed by proline dehydrogenase: GS03_02254.

Proline biosynthesis, glutamate => proline (module M00015, complete in this genome)
1) L-Glutamate => L-Glutamyl 5-phosphate. ATP + L-Glutamate <=> ADP + L-Glutamyl 5-phosphate (R00239, EC 2.7.2.11). Catalysed by glutamate 5-kinase: proB (GS03_02234).
2) L-Glutamyl 5-phosphate => L-Glutamate 5-semialdehyde. L-Glutamate 5-semialdehyde + Orthophosphate + NADP+ <=> L-Glutamyl 5-phosphate + NADPH + H+ (R03313, EC 1.2.1.41). Catalysed by glutamate-5-semialdehyde dehydrogenase: proA (GS03_02233).
3) L-Glutamate 5-semialdehyde <=> (S)-1-Pyrroline-5-carboxylate. L-Glutamate 5-semialdehyde <=> (S)-1-Pyrroline-5-carboxylate + H2O (R03314). Non-enzymatic.
4) (S)-1-Pyrroline-5-carboxylate <=> L-Proline. Reaction R01251 (proC), as in step 3 of module M00972.

Polyamine biosynthesis, arginine => agmatine => putrescine => spermidine (module M00133, partly present)
1) L-Arginine => Agmatine. L-Arginine <=> Agmatine + CO2 (R00566, EC 4.1.1.19). Catalysed by arginine decarboxylase: speA (GS03_02263).
2) Agmatine => Putrescine. Agmatine + H2O <=> Putrescine + Urea (R01157, EC 3.5.3.11). Catalysed by agmatinase: GS03_01054.
3) New starting compound: S-Adenosyl-L-methionine => S-Adenosylmethioninamine. Reaction R00178. No gene is listed for this step.
4) S-Adenosylmethioninamine + Putrescine => Spermidine. S-Adenosylmethioninamine + Putrescine <=> 5'-Methylthioadenosine + Spermidine (R01920, EC 2.5.1.16). Catalysed by spermidine synthase: speE (GS03_02274).

Further reactions
N4-Acetylaminobutanal => 4-Acetamidobutanoate. N4-Acetylaminobutanal + NAD+ + H2O <=> 4-Acetamidobutanoate + NADH + H+ (R05050, EC 1.2.1.3). Catalysed by aldehyde dehydrogenase (NAD+): aldA (GS03_00738), alkH (GS03_01599).
L-Glutamate 5-semialdehyde => L-Glutamate. L-Glutamate 5-semialdehyde + NADP+ + H2O <=> L-Glutamate + NADPH + H+ (R13148, EC 1.2.1.88). Catalysed by 1-pyrroline-5-carboxylate dehydrogenase: rocA (GS03_00238).
4-Guanidinobutanamide => 4-Guanidinobutanoate. 4-Guanidinobutanamide + H2O <=> 4-Guanidinobutanoate + Ammonia (R03180, EC 3.5.1.4). Catalysed by amidase: gatA (GS03_02149).
4-Aminobutyraldehyde => 4-Aminobutanoate. 4-Aminobutyraldehyde + NADP+ + H2O <=> 4-Aminobutanoate + NADPH + H+ (R01986, EC 1.2.1.3). Catalysed by aldehyde dehydrogenase (NAD+): aldA, alkH.
4-Aminobutyraldehyde => 4-Aminobutanoate. 4-Aminobutyraldehyde + NAD+ + H2O <=> 4-Aminobutanoate + NADH + H+ (R02549, EC 1.2.1.3). Catalysed by aldehyde dehydrogenase (NAD+): aldA, alkH.
Putrescine => N-Acetylputrescine. Acetyl-CoA + Putrescine <=> CoA + N-Acetylputrescine (R01154, EC 2.3.1.57). Catalysed by diamine N-acetyltransferase: speG (GS03_00040).
L-Glutamate 5-semialdehyde => L-Glutamate. L-Glutamate 5-semialdehyde + NAD+ + H2O <=> L-Glutamate + NADH + H+ (R00245, EC 1.2.1.88). Catalysed by 1-pyrroline-5-carboxylate dehydrogenase: rocA.
(S)-1-Pyrroline-5-carboxylate => L-Glutamate. (S)-1-Pyrroline-5-carboxylate + NAD+ + 2 H2O <=> L-Glutamate + NADH + H+ (R00707, EC 1.2.1.88). Catalysed by 1-pyrroline-5-carboxylate dehydrogenase: rocA.
L-1-Pyrroline-3-hydroxy-5-carboxylate => Hydroxyproline. Hydroxyproline + NAD+ <=> L-1-Pyrroline-3-hydroxy-5-carboxylate + NADH + H+ (R03291, EC 1.5.1.2). Catalysed by pyrroline-5-carboxylate reductase: proC.
L-1-Pyrroline-3-hydroxy-5-carboxylate => Hydroxyproline. Hydroxyproline + NADP+ <=> L-1-Pyrroline-3-hydroxy-5-carboxylate + NADPH + H+ (R03293, EC 1.5.1.2). Catalysed by pyrroline-5-carboxylate reductase: proC.
L-4-Hydroxyglutamate semialdehyde => L-erythro-4-Hydroxyglutamate. L-erythro-4-Hydroxyglutamate + NADH + H+ <=> L-4-Hydroxyglutamate semialdehyde + NAD+ + H2O (R05051, EC 1.2.1.88). Catalysed by 1-pyrroline-5-carboxylate dehydrogenase: rocA.
L-erythro-4-Hydroxyglutamate => (4R)-4-Hydroxy-2-oxoglutarate. L-erythro-4-Hydroxyglutamate + 2-Oxoglutarate <=> (4R)-4-Hydroxy-2-oxoglutarate + L-Glutamate (R05052, EC 2.6.1.1). Catalysed by aspartate aminotransferase: GS03_00242, aspC (GS03_01987).
L-1-Pyrroline-3-hydroxy-5-carboxylate => L-erythro-4-Hydroxyglutamate. L-1-Pyrroline-3-hydroxy-5-carboxylate + NAD+ + 2 H2O <=> L-erythro-4-Hydroxyglutamate + NADH + H+ (R04444, EC 1.2.1.88). Catalysed by 1-pyrroline-5-carboxylate dehydrogenase: rocA.
L-1-Pyrroline-3-hydroxy-5-carboxylate => L-erythro-4-Hydroxyglutamate. L-1-Pyrroline-3-hydroxy-5-carboxylate + NADP+ + 2 H2O <=> L-erythro-4-Hydroxyglutamate + NADPH + H+ (R04445, EC 1.2.1.88). Catalysed by 1-pyrroline-5-carboxylate dehydrogenase: rocA.
Peptide => L-Proline. Peptide + H2O <=> L-Proline + Peptide (R00135, EC 3.4.11.5). Catalysed by proline iminopeptidase: pip (GS03_01653), fpaP (GS03_02010).

Modules complete in this genome
Proline biosynthesis, glutamate => proline (M00015)
Proline degradation, proline => glutamate (M00970)
Proline metabolism (M00972)
